# Cell wall organisation > cutin and suberin > cuticular lipid formation > acyl-reduction pathway > wax ester synthase and diacylglycerol acyltransferase

Organism: Acer truncatum
Source: MapMan bin assignment (PLAZA 5.0)

Genes assigned to this bin (3):
- Atru.chr12.1877
- Atru.chr10.1462
- Atru.chr10.1465

Identifier: 21.9.1.6.2
Parent bin: Cell wall organisation > cutin and suberin > cuticular lipid formation > acyl-reduction pathway
